One subsystem of AGORA2 Coprococcus sp HPP0074, a genome-scale metabolic model of Coprococcus sp HPP0074, version 2.01: 13 reactions and 12 genes.

reaction | equation | compartment | EC | gene rule | PMID
aspartate kinase, irreversible | L-aspartate + ATP -> 4-Phospho-L-aspartate + ADP | cytosol | - | HMPREF1215_RS08730 or HMPREF1215_RS05325 | -
aspartate-semialdehyde dehydrogenase | L-Aspartate 4-semialdehyde + NADP+ + phosphate <-> 4-Phospho-L-aspartate + H+ + NADPH | cytosol | 1.2.1.11 | HMPREF1215_RS02335 | -
Choline sulfate sulfohydrolase | Choline sulfate + H2O -> Choline + H+ + sulfate | cytosol | 3.1.6.6 | HMPREF1215_RS10025 | -
glycine-cleavage complex | Dihydrolipolprotein + NAD+ -> H+ + Lipoylprotein + NADH | cytosol | 1.8.1.4 | HMPREF1215_RS13015 | -
Glycine Hydroxymethyltransferase, Reversible | L-serine + 5,6,7,8-Tetrahydrofolate <-> Glycine + H2O + 5,10-Methylenetetrahydrofolate | cytosol | 2.1.2.1 | HMPREF1215_RS05235 | -
glycine C-acetyltransferase | Acetyl-CoA + Glycine <-> L-2-amino-3-oxobutanoic acid + CoA | cytosol | 2.3.1.29 | HMPREF1215_RS01505 | -
Threonine Aldolase | L-threonine <-> Acetaldehyde + Glycine | cytosol | 4.1.2.5 | HMPREF1215_RS06450 | -
glycerate dehydrogenase | H+ + 3-hydroxypyruvate + NADH <-> D-glycerate + NAD+ | cytosol | 1.1.1.29 | HMPREF1215_RS10135 | -
Glycerate dehydrogenase (NADP) | H+ + 3-hydroxypyruvate + NADPH <-> D-glycerate + NADP+ | cytosol | 1.1.1.79, 1.1.1.81 | HMPREF1215_RS10135 | -
homoserine dehydrogenase (NADH) | L-homoserine + NAD+ <-> L-Aspartate 4-semialdehyde + H+ + NADH | cytosol | 1.1.1.3 | HMPREF1215_RS08735 | -
homoserine dehydrogenase (NADPH) | L-homoserine + NADP+ <-> L-Aspartate 4-semialdehyde + H+ + NADPH | cytosol | 1.1.1.3 | HMPREF1215_RS08735 | -
3-Phospho-D-glycerateNAD+ 2-oxidoreductase | 3-Phospho-D-glycerate + NAD+ <-> 3-phosphonatooxypyruvate(3-) + H+ + NADH | cytosol | 1.1.1.95 | HMPREF1215_RS11790 | -
L-threonine dehydrogenase | NAD+ + L-threonine -> L-2-amino-3-oxobutanoic acid + H+ + NADH | cytosol | 1.1.1.103 | HMPREF1215_RS01500 | -

Genes: HMPREF1215_RS02335, HMPREF1215_RS08730, HMPREF1215_RS05325, HMPREF1215_RS10025, HMPREF1215_RS13015, HMPREF1215_RS05235, HMPREF1215_RS01505, HMPREF1215_RS10135, HMPREF1215_RS08735, HMPREF1215_RS11790, HMPREF1215_RS06450, HMPREF1215_RS01500

Subsystem: Glycine, serine, alanine, and threonine metabolism